Pathway: Galactose metabolism - Thiomicrolovo sulfuroxydans
KEGG pathway tsul00052
Organism: Thiomicrolovo sulfuroxydans (Prokaryotes > Bacteria > Campylobacterota > Thiomicrolovo)
Projected from a reference pathway through KEGG orthologs, so not all of it need apply to this organism.
Only part of this genome's gene assignments is listed here.
Class: Metabolism > Carbohydrate metabolism

Reactions:
alpha-D-Galactose 1-phosphate + UDP-glucose <=> UDP-alpha-D-galactose + D-Glucose 1-phosphate. UDP-glucose + alpha-D-Galactose 1-phosphate <=> D-Glucose 1-phosphate + UDP-alpha-D-galactose (R00955, EC 2.7.7.12). Catalysed by UDPglucose--hexose-1-phosphate uridylyltransferase: LOH54_06935.
D-Tagatose 6-phosphate <=> D-Tagatose 1,6-bisphosphate. D-Tagatose 6-phosphate + ATP <=> D-Tagatose 1,6-bisphosphate + ADP (R03236, EC 2.7.1.11). Catalysed by 6-phosphofructokinase 1: LOH54_10450.
D-Tagatose 6-phosphate <=> D-Tagatose 1,6-bisphosphate. CTP + D-Tagatose 6-phosphate <=> CDP + D-Tagatose 1,6-bisphosphate (R03237, EC 2.7.1.11). Catalysed by 6-phosphofructokinase 1: LOH54_10450.
D-Tagatose 6-phosphate <=> D-Tagatose 1,6-bisphosphate. UTP + D-Tagatose 6-phosphate <=> UDP + D-Tagatose 1,6-bisphosphate (R03238, EC 2.7.1.11). Catalysed by 6-phosphofructokinase 1: LOH54_10450.
D-Tagatose 6-phosphate <=> D-Tagatose 1,6-bisphosphate. ITP + D-Tagatose 6-phosphate <=> IDP + D-Tagatose 1,6-bisphosphate (R03239, EC 2.7.1.11). Catalysed by 6-phosphofructokinase 1: LOH54_10450.
alpha-D-Glucose <=> alpha-D-Glucose 6-phosphate. ATP + alpha-D-Glucose <=> ADP + alpha-D-Glucose 6-phosphate (R01786, EC 2.7.1.2). Catalysed by glucokinase: glk (LOH54_03810).
D-Glucose 1-phosphate <=> UDP-glucose. UTP + D-Glucose 1-phosphate <=> Diphosphate + UDP-glucose (R00289, EC 2.7.7.9). Catalysed by UTP--glucose-1-phosphate uridylyltransferase: galU (LOH54_07965).
D-Glucose 1-phosphate <=> alpha-D-Glucose 6-phosphate (R00959, EC 5.4.2.2). Catalysed by phosphoglucomutase: pgm (LOH54_00165); phosphomannomutase / phosphoglucomutase: LOH54_11480.
